Pyruvate metabolism in Altererythrobacter marensis KCTC 22370
Subsystem of EMBL GEMs Altererythrobacter marensis KCTC 22370, a genome-scale metabolic model of Altererythrobacter marensis KCTC 22370. It holds 8 reactions and 6 genes.
The model file names no subsystems; reactions are grouped by the subsystem or pathway that their identifiers have in BiGG, VMH, KEGG or MetaCyc, so a group may be only a fragment of its pathway.

1. Acetate kinase (ACKr), EC 2.7.2.15
   Acetate + ATP <=> Acetyl phosphate + ADP  (cytosol)
   Genes: WP_047806915.1

2. Acetyl-CoA synthetase (ACS), EC 6.2.1.1
   Acetate + ATP + CoA => Acetyl-CoA + AMP + Diphosphate  (cytosol)
   Genes: WP_047806029.1

3. Alcohol dehydrogenase (ethanol) (ALCD2x), EC 1.1.1.71
   Ethanol + NAD+ <=> Acetaldehyde + H+ + NADH  (cytosol)
   Genes: WP_047807452.1

4. Lactate racemase (LacR), EC 5.1.2.1
   L-Lactate <=> D-Lactate  (cytosol)

5. D-lactate dehydrogenase (LDH_D), EC 1.1.1.28
   D-Lactate + NAD+ <=> H+ + NADH + Pyruvate  (cytosol)

6. Pyruvate Oxidase (2) (POX2)
   H+ + H2O + 1.5 O2 + Phosphate + Pyruvate => Acetyl phosphate + CO2 + 2 Hydrogen peroxide  (cytosol)

7. D-Lactaldehyde NAD+ oxidoreductase (glutathione-formylating) (LALDO)
   Reduced glutathione + D-Lactaldehyde + NAD+ <=> H+ + (R)-S-Lactoylglutathione + NADH  (cytosol)
   Genes: WP_047805492.1 or WP_047807452.1 or WP_047807889.1

8. Oxaloacetate decarboxylase (OAADC), EC 4.1.1.3
   H+ + Oxaloacetate => CO2 + Pyruvate  (cytosol)
   Genes: WP_047805536.1

Genes: WP_047806915.1, WP_047806029.1, WP_047807452.1, WP_047805492.1, WP_047807889.1, WP_047805536.1